PpGpp biosynthesis in Tepidanaerobacter acetatoxydans Re1

Class: Purine metabolism. Proteins placed by automatic annotation (unreviewed entries).

Sub-pathway: ppGpp from GTP
Step 1 of 2: GTP diphosphokinase (EC 2.7.6.5). Genes: rsh (TEPIRE1_1552, F4LVK0)
  GTP + ATP = guanosine 3'-diphosphate 5'-triphosphate + AMP [RHEA:22088]
